One subsystem of EMBL GEMs Amycolatopsis jejuensis NRRL B 24427, a genome-scale metabolic model of Amycolatopsis jejuensis NRRL B 24427: 12 reactions and 19 genes.
The model file names no subsystems; reactions are grouped by the subsystem or pathway that their identifiers have in BiGG, VMH, KEGG or MetaCyc, so a group may be only a fragment of its pathway.

1. Acetyl-CoA synthetase, EC 6.2.1.1
   Acetate + ATP + Coenzyme A -> Acetyl-CoA + AMP + Diphosphate  (cytosol)
   Genes: WP_033290886.1 or WP_033292947.1 or WP_033294068.1

2. Acetaldehyde dehydrogenase (acetylating), EC 1.2.1.10
   Acetaldehyde + Coenzyme A + Nicotinamide adenine dinucleotide <-> Acetyl-CoA + H+ + Nicotinamide adenine dinucleotide - reduced  (cytosol)
   Genes: WP_033288026.1 or WP_033293113.1

3. Acetaldehyde dehydrogenase
   Acetyl-CoA + 2 H+ + 2 Nicotinamide adenine dinucleotide - reduced -> Coenzyme A + Ethanol + 2 Nicotinamide adenine dinucleotide  (cytosol)
   Genes: WP_033293113.1

4. Alcohol dehydrogenase (ethanol), EC 1.1.1.71
   Ethanol + Nicotinamide adenine dinucleotide <-> Acetaldehyde + H+ + Nicotinamide adenine dinucleotide - reduced  (cytosol)
   Genes: WP_033287606.1 or WP_033290538.1 or WP_033290974.1 or WP_033293994.1 or WP_051792661.1

5. Alcohol dehydrogenase  reverse rxn  acetaldehyde   ethanol, EC 1.1.1.71
   Acetaldehyde + H+ + Nicotinamide adenine dinucleotide - reduced -> Ethanol + Nicotinamide adenine dinucleotide  (cytosol)
   Genes: WP_033293113.1 or WP_051792661.1

6. Phosphotransacetylase, EC 2.3.1.8
   Acetyl-CoA + Phosphate <-> Acetyl phosphate + Coenzyme A  (cytosol)
   Genes: WP_051791961.1 or WP_051792335.1

7. Lactate racemase, EC 5.1.2.1
   L-Lactate <-> D-Lactate  (cytosol)

8. D-Lactaldehyde NAD+ oxidoreductase (glutathione-formylating)
   Reduced glutathione + D-Lactaldehyde + Nicotinamide adenine dinucleotide <-> H+ + (R)-S-Lactoylglutathione + Nicotinamide adenine dinucleotide - reduced  (cytosol)
   Genes: WP_033287606.1 or WP_033294321.1

9. L LACD
   L-Lactate + 2 Ferricytochrome c -> Pyruvate + 2 Ferrocytochrome c C42H53FeN8O6S2  (cytosol)
   Genes: WP_033289520.1

10. Pyruvate flavodoxin oxidoreductase, EC 1.2.7.-, 1.2.7.1
   Coenzyme A + H+ + Pyruvate + Flavodoxin (oxidized) - obsolete -> Acetyl-CoA + CO2 + Flavodoxin (reduced) - obsolete  (cytosol)
   Genes: WP_033291490.1 and WP_084144611.1

11. Pyruvate decarboxylase, EC 4.1.1.1
   H+ + Pyruvate -> Acetaldehyde + CO2  (cytosol)
   Genes: WP_033295786.1

12. Oxaloacetate decarboxylase, EC 4.1.1.3
   H+ + Oxaloacetate -> CO2 + Pyruvate  (cytosol)
   Genes: WP_033289823.1 or WP_033293402.1

Genes: WP_033288026.1, WP_033293113.1, WP_033290886.1, WP_033292947.1, WP_033294068.1, WP_051792661.1, WP_033287606.1, WP_033290538.1, WP_033290974.1, WP_033293994.1, WP_033294321.1, WP_033289520.1, WP_033289823.1, WP_033293402.1, WP_033291490.1, WP_084144611.1, WP_051791961.1, WP_051792335.1, WP_033295786.1

Subsystem: Pyruvate metabolism